One carbon pool by folate - Acinetobacter chinensis
KEGG pathway achi00670
Organism: Acinetobacter chinensis (Prokaryotes > Bacteria > other Gammaproteobacteria > Acinetobacter)
Projected from a reference pathway through KEGG orthologs, so not all of it need apply to this organism.
Class: Metabolism > Metabolism of cofactors and vitamins

[C1-unit interconversion, prokaryotes (module M00140, partly present)]
Step 1: Tetrahydrofolate <=> 5,10-Methylenetetrahydrofolate. 5,10-Methylenetetrahydrofolate + Glycine + H2O <=> Tetrahydrofolate + L-Serine (R00945, EC 2.1.2.1). Catalysed by glycine hydroxymethyltransferase: CDG60_12120.
Step 2: 5,10-Methylenetetrahydrofolate <=> 5,10-Methenyltetrahydrofolate. 5,10-Methylenetetrahydrofolate + NADP+ <=> 5,10-Methenyltetrahydrofolate + NADPH (R01220, EC 1.5.1.5). Catalysed by methylenetetrahydrofolate dehydrogenase (NADP+) / methenyltetrahydrofolate cyclohydrolase: folD (CDG60_05820).
Step 3: 5,10-Methenyltetrahydrofolate <=> 10-Formyltetrahydrofolate. 5,10-Methenyltetrahydrofolate + H2O <=> 10-Formyltetrahydrofolate + H+ (R01655, EC 3.5.4.9). Catalysed by methylenetetrahydrofolate dehydrogenase (NADP+) / methenyltetrahydrofolate cyclohydrolase: folD.
Step 4: 10-Formyltetrahydrofolate <=> Tetrahydrofolate. Reaction R00943. No gene is listed for this step.

[Methionine degradation (module M00035, partly present)]
Step 1: L-Methionine => S-Adenosyl-L-methionine. Orthophosphate + Diphosphate + S-Adenosyl-L-methionine <=> ATP + L-Methionine + H2O (R00177, EC 2.5.1.6). Catalysed by S-adenosylmethionine synthetase: CDG60_10610.
Step 2: S-Adenosyl-L-methionine => S-Adenosyl-L-homocysteine. S-Adenosyl-L-methionine + DNA cytosine <=> S-Adenosyl-L-homocysteine + 5-Methylcytosine in DNA (R04858, EC 2.1.1.37). Catalysed by DNA (cytosine-5)-methyltransferase 1: CDG60_14120.
Step 3: S-Adenosyl-L-homocysteine => L-Homocysteine. S-Adenosyl-L-homocysteine + H2O <=> Adenosine + L-Homocysteine (R00192, EC 3.13.2.1). Catalysed by adenosylhomocysteinase: CDG60_06115.
Step 4: L-Serine + L-Homocysteine => L-Cystathionine. Reaction R01290. No gene is listed for this step.

[Further reactions]
5-Methyltetrahydrofolate <=> Tetrahydrofolate. 5-Methyltetrahydrofolate + L-Homocysteine <=> Tetrahydrofolate + L-Methionine (R00946, EC 2.1.1.13). Catalysed by 5-methyltetrahydrofolate--homocysteine methyltransferase: CDG60_13305.
5,10-Methylenetetrahydrofolate <=> Dihydrofolate. dUMP + 5,10-Methylenetetrahydrofolate <=> Dihydrofolate + dTMP (R02101, EC 2.1.1.45). Catalysed by thymidylate synthase: thyA (CDG60_15710).
Dihydrofolate <=> Tetrahydrofolate. Tetrahydrofolate + NAD+ <=> Dihydrofolate + NADH + H+ (R00936, EC 1.5.1.3). Catalysed by dihydrofolate reductase: CDG60_15715.
Dihydrofolate <=> Tetrahydrofolate. Tetrahydrofolate + NADP+ <=> Dihydrofolate + NADPH + H+ (R00939, EC 1.5.1.3). Catalysed by dihydrofolate reductase: CDG60_15715.
5,10-Methylenetetrahydrofolate => 5-Methyltetrahydrofolate. 5-Methyltetrahydrofolate + NAD+ <=> 5,10-Methylenetetrahydrofolate + NADH + H+ (R07168, EC 1.5.1.54). Catalysed by methylenetetrahydrofolate reductase (NADH): metF (CDG60_06110), CDG60_09555.
Folinic acid => 5,10-Methenyltetrahydrofolate. ATP + Folinic acid + H+ <=> ADP + Orthophosphate + 5,10-Methenyltetrahydrofolate (R02301, EC 6.3.3.2). Catalysed by 5-formyltetrahydrofolate cyclo-ligase: CDG60_12660.
5,10-Methenyltetrahydrofolate => Tetrahydrofolate. 5'-Phosphoribosylglycinamide + 5,10-Methenyltetrahydrofolate + H2O <=> 5'-Phosphoribosyl-N-formylglycinamide + Tetrahydrofolate (R04326, EC 2.1.2.2). Catalysed by phosphoribosylglycinamide formyltransferase 1: CDG60_06585.
10-Formyltetrahydrofolate => Tetrahydrofolate. 10-Formyltetrahydrofolate + H2O <=> Formate + Tetrahydrofolate (R00944, EC 3.5.1.10). Catalysed by formyltetrahydrofolate deformylase: purU (CDG60_03335).
10-Formyltetrahydrofolate <=> Tetrahydrofolate. 10-Formyltetrahydrofolate + 5'-Phosphoribosylglycinamide <=> Tetrahydrofolate + 5'-Phosphoribosyl-N-formylglycinamide (R04325, EC 2.1.2.2). Catalysed by phosphoribosylglycinamide formyltransferase 1: CDG60_06585.
10-Formyltetrahydrofolate <=> Tetrahydrofolate. 10-Formyltetrahydrofolate + 1-(5'-Phosphoribosyl)-5-amino-4-imidazolecarboxamide <=> Tetrahydrofolate + 1-(5'-Phosphoribosyl)-5-formamido-4-imidazolecarboxamide (R04560, EC 2.1.2.3). Catalysed by phosphoribosylaminoimidazolecarboxamide formyltransferase / IMP cyclohydrolase: purH (CDG60_11210).
Folate => Tetrahydrofolate. Tetrahydrofolate + 2 NAD+ <=> Folate + 2 NADH + 2 H+ (R00937, EC 1.5.1.3). Catalysed by dihydrofolate reductase: CDG60_15715.
Folate => Tetrahydrofolate. Tetrahydrofolate + 2 NADP+ <=> Folate + 2 NADPH + 2 H+ (R00940, EC 1.5.1.3). Catalysed by dihydrofolate reductase: CDG60_15715.
Folate <=> Dihydrofolate. Dihydrofolate + NAD+ <=> Folate + NADH + H+ (R02235, EC 1.5.1.3). Catalysed by dihydrofolate reductase: CDG60_15715.
Folate <=> Dihydrofolate. Dihydrofolate + NADP+ <=> Folate + NADPH + H+ (R02236, EC 1.5.1.3). Catalysed by dihydrofolate reductase: CDG60_15715.

[Other genes on the map]
lpdA (CDG60_05610): dihydrolipoyl dehydrogenase [K00382; EC 1.8.1.4]
CDG60_15405: dihydrolipoyl dehydrogenase [K00382; EC 1.8.1.4]
gcvH (CDG60_09310): glycine cleavage system protein GcvH [K02437]

[Modules complete in this genome]
Tetrahydrofolate biosynthesis, GTP => THF (M00126)
